DTTP biosynthesis in Ficedula albicollis

Class: Pyrimidine metabolism. Proteins placed by automatic annotation (unreviewed entries).

Member: thymidylate synthase (EC 2.1.1.45). Genes: TYMS (U3JUQ8)
  dUMP + (6R)-5,10-methylene-5,6,7,8-tetrahydrofolate = 7,8-dihydrofolate + dTMP [RHEA:12104]
